# Cell cycle organisation > organelle division > plastid division > FtsZ prokaryotic-tubulin filaments > component FtsZ1

Organism: Gossypium hirsutum
Source: MapMan bin assignment (PLAZA 5.0)

Genes assigned to this bin (4):
- Gohir.D13G140300
- Gohir.A13G136000
- Gohir.D01G071400
- Gohir.A01G085100

Identifier: 13.6.1.1.1
Parent bin: Cell cycle organisation > organelle division > plastid division > FtsZ prokaryotic-tubulin filaments
